# Vesicle trafficking > post-Golgi trafficking > target membrane fusion > membrane fusion complexes > Qbc-type SNARE components > SNAP25-group component

Organism: Lactuca sativa
Source: MapMan bin assignment (PLAZA 5.0)

Genes assigned to this bin (3):
- Lsat_1_v5_gn_1_13680
- Lsat_1_v5_gn_8_47381
- Lsat_1_v5_gn_4_110181

Identifier: 22.3.5.1.3.1
Parent bin: Vesicle trafficking > post-Golgi trafficking > target membrane fusion > membrane fusion complexes > Qbc-type SNARE components
